# Exopolysaccharide biosynthesis - Celeribacter marinus
KEGG pathway cmar00543
Organism: Celeribacter marinus (Prokaryotes > Bacteria > Alphaproteobacteria > Celeribacter)
The steps and any description are KEGG's general ones. This genome's genes are matched to them by orthology.
Class: Metabolism > Glycan biosynthesis and metabolism

Extracellular polysaccharides or exopolysaccharides (EPS) are diverse macromolecules synthesized by microorganisms and secreted into the surrounding environment. Major parts of biofilms for bacterial communities are formed by exopolysaccharides, such as colonic acid, alginate, Psl polysaccharide, poly-N-acetyl-glucosamine and vibrio polysaccharide. Other examples of EPSs include amylovoran and stewartan in plant-pathogenic bacteria, as well as industrially used xanthan.

Genes:
- IMCC12053_12: colanic acid biosynthesis acetyltransferase WcaF [K03818; EC 2.3.1.-]
- IMCC12053_38: undecaprenyl-phosphate N-acetylglucosaminyl 1-phosphate transferase [K02851; EC 2.7.8.33, 2.7.8.35]
- IMCC12053_2104: serine acetyltransferase [K00640; EC 2.3.1.30]
